Nitrate reduction (assimilation) in Sphingomonas gei

Class: Nitrogen metabolism. Proteins placed by automatic annotation (unreviewed entries).

Other members. Genes: E5A73_19285 (A0A4S1X1R4)
